Organism: Camellia sinensis
Source: TeaCyc enzyme list, placed on PMN pathways by enzyme name (computationally predicted pathway/genome database)

Reaction steps:
1. UDP-α-D-galactose + a 1,2-diacyl-sn-glycerol => a 1,2-diacyl-3-O-(β-D-galactopyranosyl)-sn-glycerol + UDP + H+ (EC 2.4.1.46)
   enzyme: monogalactosyldiacylglycerol synthase, encoded by CSS0007146, CSS0009281, CSS0017305
2. 2 1,2-diacyl-3-O-(β-D-galactopyranosyl)-sn-glycerol => a 1,2-diacyl-sn-glycerol + a 1,2-diacyl-3-O-[β-D-galactosyl-(1→6)-β-D-galactosyl]-sn-glycerol (EC 2.4.1.184)
   no enzyme is linked to this step in the database
3. a 1,2-diacyl-3-O-(β-D-galactopyranosyl)-sn-glycerol + a 1,2-diacyl-3-O-[β-D-galactosyl-(1→6)-β-D-galactosyl]-sn-glycerol => a trigalactosyldiacylglycerol + a 1,2-diacyl-sn-glycerol (EC 2.4.1.184)
   no enzyme is linked to this step in the database
4. a 1,2-diacyl-3-O-(β-D-galactopyranosyl)-sn-glycerol + a trigalactosyldiacylglycerol => a tetragalactosyldiacylglycerol + a 1,2-diacyl-sn-glycerol (EC 2.4.1.184)
   no enzyme is linked to this step in the database
5. UDP-α-D-galactose + a 1,2-diacyl-3-O-(β-D-galactopyranosyl)-sn-glycerol => an α,β-digalactosyldiacylglycerol + UDP + H+ (EC 2.4.1.241)
   enzyme: digalactosyldiacylglycerol synthase, encoded by CSS0003967, CSS0029935, CSS0031850, CSS0032194, CSS0050433
   follows step 1

Genes (8): CSS0007146, CSS0009281, CSS0017305, CSS0003967, CSS0029935, CSS0031850, CSS0032194, CSS0050433

This is the pathway galactolipid biosynthesis I

Identifier: PWY-401
Synonyms: galactosylglyceride biosynthesis I; glycosylglyceride biosynthesis
Pathway class: Glycolipid Biosynthesis
Evidence in the reference record: computational

Summary (from the reference record of this pathway):
General Info Phosphoglycerides (phospholipids) are major membrane lipids found in nature which have phosphate as their hydrophilic heads. In contrast, the plant plastid (including chloroplast) membrane only has phosphoglycerides as a minor constituent. Instead, glycosylglycerides (glycolipids) are the main membrane lipids, which have sugars as their hydrophilic heads. There are three important glycosylglycerides: monogalactosyldiacylglycerol (MGDG), digalactosyldiacylglycerol (DGDG), and sulfoquinovosyldiacylglycerol (SQDG, see sulfolipid biosynthesis). Both MGDG and DGDG have galactose as the sugar group and are also known as galactolipids. SQDG has sulfoquinovose as the sugar group and is thus known as sulfolipid. All these glycosylglycerides are synthesized within the chloroplast using diacylglycerol (DAG) as the substrate. In plants, DAG and DAG-derived glycosylglycerides are classified as either prokaryotic or eukaryotic. The prokaryotic pathway uses fatty acids synthesized de novo in plastids. Because of the substrate specificity of plastid acyltransferases, the DAG pool made from the prokaryotic pathway has 16-carbon fatty acids at the sn-2 position of glycerol backbone, and 18-carbon at the sn-1 position. The C18/C16 structure is similar to that of cyanobacteria glycerolipids and is called prokaryotic. In the eukaryotic pathway, fatty acids synthesized in plastids are exported to cytosol, and are used in endoplasmic reticulum for the synthesis of DAG. Because of the substrate specificity of ER isozyme acyltransferases, the DAG pool is highly enriched with 18-carbon fatty acids at sn-1 and sn-2 positions. The C18/C18 structure is only found in eukaryotic lipids, and is thus called eukaryotic. About this pathway In Arabidopsis, MGD1 and DGD1 are responsible for the bulk of MGDG and DGDG biosynthesis, respectively. MGD2, MGD3 and DGD2 are of conditional importance in glycolipid biosynthesis when the plants are under phosphate deprivation. In addition to MGDG and DGDG, under certain circumstances, plants can synthesize higher galactosylated forms of galactoglycerolipids by a galactolipid:galactolipid galactosyltransferase (GGGT). The GGGT activity is not detectable in plants under normal growth conditions. Since GGGT activity also generates a DAG molecule, by providing DAG, it is postulated to be involved in remodeling of MGDG or triacylglycerol biosynthesis in extreme conditions.
